Organism: Solanum tuberosum
Source: MapMan bin assignment (PLAZA 5.0)

Genes assigned to this bin (2):
- LOC102596867 (uncharacterized LOC102596867)
- LOC102587194 (uncharacterized LOC102587194)

MapMan bin: External stimuli response > gravity > sensing and signalling > ubiquitin protein ligase (WAV3)
Identifier: 26.3.1.6
Parent bin: External stimuli response > gravity > sensing and signalling
